# Protein modification > targeting peptide maturation > endomembrane system

Organism: Marchantia polymorpha
Source: MapMan bin assignment (PLAZA 5.0)

Protein modification > targeting peptide maturation > endomembrane system > SPC endoplasmic signal peptidase complex (5):
Mapoly0043s0045 Mapoly0175s0013 Mapoly0041s0086 Mapoly0038s0030 Mapoly0014s0146

Protein modification > targeting peptide maturation > endomembrane system > site-1 protease (S1P) (1):
Mapoly0155s0018

Protein modification > targeting peptide maturation > endomembrane system > signal peptidase (SPP) (5):
- Mapoly0057s0081
- Mapoly0110s0052
- Mapoly0019s0103
- Mapoly0108s0004
- Mapoly0014s0134

Protein modification > targeting peptide maturation > endomembrane system > gamma secretase complex (4):
- Mapoly0001s0218
- Mapoly0042s0024
- Mapoly0113s0017
- Mapoly0182s0008

Identifier: 18.11.1
Parent bin: Protein modification > targeting peptide maturation
Child terms with annotated genes: Protein modification > targeting peptide maturation > endomembrane system > SPC endoplasmic signal peptidase complex (5); Protein modification > targeting peptide maturation > endomembrane system > site-1 protease (S1P) (1); Protein modification > targeting peptide maturation > endomembrane system > signal peptidase (SPP) (5); Protein modification > targeting peptide maturation > endomembrane system > gamma secretase complex (4)
